Pathway: Folate biosynthesis - Runella rosea
KEGG pathway run00790
Organism: Runella rosea (Prokaryotes > Bacteria > Bacteroidota > Runella)
Genes are placed on KEGG's reference pathway by orthology. The organism may not use every step.
Class: Metabolism > Metabolism of cofactors and vitamins

[Tetrahydrofolate biosynthesis, GTP => THF (module M00126, complete in this genome)]
Step 1: GTP => Formamidopyrimidine nucleoside triphosphate. GTP + H2O <=> Formamidopyrimidine nucleoside triphosphate (R00428, EC 3.5.4.16). Catalysed by GTP cyclohydrolase IA: DR864_27690.
Step 2: Formamidopyrimidine nucleoside triphosphate => 2,5-Diaminopyrimidine nucleoside triphosphate. Formamidopyrimidine nucleoside triphosphate + H2O <=> 2,5-Diaminopyrimidine nucleoside triphosphate + Formate (R05046, EC 3.5.4.16). Catalysed by GTP cyclohydrolase IA: DR864_27690.
Step 3: 2,5-Diaminopyrimidine nucleoside triphosphate <=> 2,5-Diamino-6-(5'-triphosphoryl-3',4'-trihydroxy-2'-oxopentyl)-amino-4-oxopyrimidine (R05048, EC 3.5.4.16). Catalysed by GTP cyclohydrolase IA: DR864_27690.
Step 4: 2,5-Diamino-6-(5'-triphosphoryl-3',4'-trihydroxy-2'-oxopentyl)-amino-4-oxopyrimidine => 7,8-Dihydroneopterin 3'-triphosphate. 7,8-Dihydroneopterin 3'-triphosphate + H2O <=> 2,5-Diamino-6-(5'-triphosphoryl-3',4'-trihydroxy-2'-oxopentyl)-amino-4-oxopyrimidine (R04639, EC 3.5.4.16). Catalysed by GTP cyclohydrolase IA: DR864_27690.
Step 5: 7,8-Dihydroneopterin 3'-triphosphate => Dihydroneopterin phosphate. Reaction R04638. No gene is listed for this step.
Step 6: Dihydroneopterin phosphate => 7,8-Dihydroneopterin. Reaction R04621. No gene is listed for this step.
* Alternative to steps 5-6: 7,8-Dihydroneopterin 3'-triphosphate => 7,8-Dihydroneopterin. 7,8-Dihydroneopterin 3'-triphosphate + 3 H2O <=> 7,8-Dihydroneopterin + 3 Orthophosphate (R04620, EC 3.1.3.1). Catalysed by alkaline phosphatase: DR864_05305; alkaline phosphatase D: DR864_25885.
Step 7: 7,8-Dihydroneopterin => 6-(Hydroxymethyl)-7,8-dihydropterin. 7,8-Dihydroneopterin <=> Glycolaldehyde + 6-(Hydroxymethyl)-7,8-dihydropterin (R03504, EC 4.1.2.25). Catalysed by 7,8-dihydroneopterin aldolase/epimerase/oxygenase: folB (DR864_20655).
Step 8: 6-(Hydroxymethyl)-7,8-dihydropterin => 6-Hydroxymethyl-7,8-dihydropterin diphosphate. ATP + 6-(Hydroxymethyl)-7,8-dihydropterin <=> AMP + 6-Hydroxymethyl-7,8-dihydropterin diphosphate (R03503, EC 2.7.6.3). Catalysed by 2-amino-4-hydroxy-6-hydroxymethyldihydropteridine diphosphokinase: folK (DR864_10395).
Step 9: From the product of step 7: 6-(Hydroxymethyl)-7,8-dihydropterin => Dihydropteroate. 6-(Hydroxymethyl)-7,8-dihydropterin + 4-Aminobenzoate <=> Dihydropteroate + H2O (R03066, EC 2.5.1.15). Catalysed by dihydropteroate synthase: folP (DR864_26705).
Step 10: From the product of step 8: 6-Hydroxymethyl-7,8-dihydropterin diphosphate => Dihydropteroate. 6-Hydroxymethyl-7,8-dihydropterin diphosphate + 4-Aminobenzoate <=> Diphosphate + Dihydropteroate (R03067, EC 2.5.1.15). Catalysed by dihydropteroate synthase: folP.
Step 11: Dihydropteroate => Dihydrofolate. ATP + Dihydropteroate + L-Glutamate <=> ADP + Orthophosphate + Dihydrofolate (R02237, EC 6.3.2.12, 6.3.2.17). Catalysed by dihydrofolate synthase / folylpolyglutamate synthase: DR864_03610.
Step 12: Dihydrofolate <=> Tetrahydrofolate. Tetrahydrofolate + NAD+ <=> Dihydrofolate + NADH + H+ (R00936, EC 1.5.1.3). Catalysed by dihydrofolate reductase: DR864_02675, DR864_12535. Alternatively: Tetrahydrofolate + NADP+ <=> Dihydrofolate + NADPH + H+ (R00939, EC 1.5.1.3). Catalysed by dihydrofolate reductase: DR864_02675, DR864_12535.

[Molybdenum cofactor biosynthesis, GTP => molybdenum cofactor (module M00880, complete in this genome)]
Step 1: GTP => (8S)-3',8-Cyclo-7,8-dihydroguanosine 5'-triphosphate. GTP + S-Adenosyl-L-methionine + Reduced acceptor <=> (8S)-3',8-Cyclo-7,8-dihydroguanosine 5'-triphosphate + 5'-Deoxyadenosine + L-Methionine + Acceptor (R09394, EC 4.1.99.22). Catalysed by GTP 3',8-cyclase: moaA (DR864_02175).
Step 2: (8S)-3',8-Cyclo-7,8-dihydroguanosine 5'-triphosphate => Precursor Z. (8S)-3',8-Cyclo-7,8-dihydroguanosine 5'-triphosphate + H2O <=> Precursor Z + Diphosphate (R11372, EC 4.6.1.17). Catalysed by cyclic pyranopterin monophosphate synthase: moaC (DR864_20660).
Step 3: Precursor Z => Molybdopterin. Precursor Z + 2 Thiocarboxy-[sulfur-carrier protein] <=> Molybdopterin + 2 Sulfur-carrier protein (R09395, EC 2.8.1.12). Catalysed by molybdopterin synthase catalytic subunit: DR864_05185.
Step 4: Molybdopterin => Adenylated molybdopterin. ATP + Molybdopterin <=> Diphosphate + Adenylated molybdopterin (R09726, EC 2.7.7.75). Catalysed by molybdopterin adenylyltransferase: DR864_04030.
Step 5: Adenylated molybdopterin => Molybdoenzyme molybdenum cofactor. Adenylated molybdopterin + Molybdate <=> Molybdoenzyme molybdenum cofactor + AMP + H2O (R09735, EC 2.10.1.1). Catalysed by molybdopterin molybdotransferase: DR864_14160.

[PreQ1 biosynthesis, GTP => 7-Aminomethyl-7-deazaguanine (module M00988, partly present)]
Step 1: GTP => Formamidopyrimidine nucleoside triphosphate. Reaction R00428 (DR864_27690), as in step 1 of module M00126.
Step 2: Formamidopyrimidine nucleoside triphosphate => 2,5-Diaminopyrimidine nucleoside triphosphate. Reaction R05046 (DR864_27690), as in step 2 of module M00126.
Step 3: 2,5-Diaminopyrimidine nucleoside triphosphate => 2,5-Diamino-6-(5'-triphosphoryl-3',4'-trihydroxy-2'-oxopentyl)-amino-4-oxopyrimidine. Reaction R05048 (DR864_27690), as in step 3 of module M00126.
Step 4: 2,5-Diamino-6-(5'-triphosphoryl-3',4'-trihydroxy-2'-oxopentyl)-amino-4-oxopyrimidine => 7,8-Dihydroneopterin 3'-triphosphate. Reaction R04639 (DR864_27690), as in step 4 of module M00126.
Step 5: 7,8-Dihydroneopterin 3'-triphosphate => 6-Carboxy-5,6,7,8-tetrahydropterin. 7,8-Dihydroneopterin 3'-triphosphate + H2O <=> 6-Carboxy-5,6,7,8-tetrahydropterin + Acetaldehyde + Triphosphate (R09959, EC 4.1.2.50). Catalysed by 6-pyruvoyltetrahydropterin/6-carboxytetrahydropterin synthase: DR864_08505, DR864_27695.
Step 6: 6-Carboxy-5,6,7,8-tetrahydropterin => 7-Carboxy-7-carbaguanine. 6-Carboxy-5,6,7,8-tetrahydropterin <=> 7-Carboxy-7-carbaguanine + Ammonia (R10002, EC 4.3.99.3). Catalysed by 7-carboxy-7-deazaguanine synthase: DR864_24400.
Step 7: 7-Carboxy-7-carbaguanine => 7-Cyano-7-carbaguanine. Reaction R09978. No gene is listed for this step.
Step 8: 7-Cyano-7-carbaguanine => 7-Aminomethyl-7-carbaguanine. Reaction R07605. No gene is listed for this step.

[Further reactions]
* GTP => 2,5-Diamino-6-(5-phospho-D-ribosylamino)pyrimidin-4(3H)-one. GTP + 4 H2O <=> Formate + 2,5-Diamino-6-(5-phospho-D-ribosylamino)pyrimidin-4(3H)-one + 2 Orthophosphate (R00425, EC 3.5.4.25). Catalysed by 3,4-dihydroxy 2-butanone 4-phosphate synthase / GTP cyclohydrolase II: DR864_19305.
* 7,8-Dihydroneopterin 3'-triphosphate => 6-Pyruvoyltetrahydropterin. 7,8-Dihydroneopterin 3'-triphosphate <=> 6-Pyruvoyltetrahydropterin + Triphosphate (R04286, EC 4.2.3.12). Catalysed by 6-pyruvoyltetrahydropterin/6-carboxytetrahydropterin synthase: DR864_08505, DR864_27695.
* 7,8-Dihydroneopterin => 7,8-Dihydroxanthopterin. 7,8-Dihydroneopterin + Oxygen <=> 7,8-Dihydroxanthopterin + Formate + Glycolaldehyde (R11037, EC 1.13.11.81). Catalysed by 7,8-dihydroneopterin aldolase/epimerase/oxygenase: folB.
* 7,8-Dihydroneopterin <=> 7,8-Dihydromonapterin (R11073, EC 5.1.99.8). Catalysed by 7,8-dihydroneopterin aldolase/epimerase/oxygenase: folB.
* Dihydrofolate <=> Folate. Dihydrofolate + NAD+ <=> Folate + NADH + H+ (R02235, EC 1.5.1.3). Catalysed by dihydrofolate reductase: DR864_02675, DR864_12535.
* Folate => Tetrahydrofolate. Tetrahydrofolate + 2 NAD+ <=> Folate + 2 NADH + 2 H+ (R00937, EC 1.5.1.3). Catalysed by dihydrofolate reductase: DR864_02675, DR864_12535.
* Tetrahydrofolate <=> THF-L-glutamate. ATP + Tetrahydrofolate + L-Glutamate <=> ADP + Orthophosphate + THF-L-glutamate (R00942, EC 6.3.2.17). Catalysed by dihydrofolate synthase / folylpolyglutamate synthase: DR864_03610.
* Folate => Tetrahydrofolate. Tetrahydrofolate + 2 NADP+ <=> Folate + 2 NADPH + 2 H+ (R00940, EC 1.5.1.3). Catalysed by dihydrofolate reductase: DR864_02675, DR864_12535.
* Dihydrofolate <=> Folate. Dihydrofolate + NADP+ <=> Folate + NADPH + H+ (R02236, EC 1.5.1.3). Catalysed by dihydrofolate reductase: DR864_02675, DR864_12535.
* Tetrahydrobiopterin => 4a-Hydroxytetrahydrobiopterin. L-Phenylalanine + Tetrahydrobiopterin + Oxygen <=> L-Tyrosine + 4a-Hydroxytetrahydrobiopterin (R07211, EC 1.14.16.1). Catalysed by phenylalanine-4-hydroxylase: phhA (DR864_00630).
* 4a-Hydroxytetrahydrobiopterin => Dihydrobiopterin. 4a-Hydroxytetrahydrobiopterin <=> Dihydrobiopterin + H2O (R04734, EC 4.2.1.96). Catalysed by 4a-hydroxytetrahydrobiopterin dehydratase: DR864_24790.
* 7,8-Dihydrobiopterin => Tetrahydrobiopterin. Tetrahydrobiopterin + NADP+ <=> 7,8-Dihydrobiopterin + NADPH + H+ (R11765, EC 1.5.1.3). Catalysed by dihydrofolate reductase: DR864_02675, DR864_12535.
* Molybdoenzyme molybdenum cofactor => Guanylyl molybdenum cofactor. Molybdoenzyme molybdenum cofactor + GTP <=> Guanylyl molybdenum cofactor + Diphosphate (R11581, EC 2.7.7.77). Catalysed by molybdenum cofactor guanylyltransferase: DR864_19595.
* Molybdoenzyme molybdenum cofactor => Cytidylyl molybdenum cofactor. Molybdoenzyme molybdenum cofactor + CTP <=> Cytidylyl molybdenum cofactor + Diphosphate (R11582, EC 2.7.7.76). Catalysed by molybdenum cofactor cytidylyltransferase: DR864_04650.
* Chorismate => 4-Amino-4-deoxychorismate. Chorismate + L-Glutamine <=> 4-Amino-4-deoxychorismate + L-Glutamate (R01716, EC 2.6.1.85). Catalysed by para-aminobenzoate synthetase component I: DR864_21650.
* 4-Amino-4-deoxychorismate => 4-Aminobenzoate. 4-Amino-4-deoxychorismate <=> 4-Aminobenzoate + Pyruvate (R05553, EC 4.1.3.38). Catalysed by 4-amino-4-deoxychorismate lyase: DR864_21655.
* THF-polyglutamate <=> THF-polyglutamate. ATP + THF-polyglutamate(n) + L-Glutamate <=> ADP + Orthophosphate + THF-polyglutamate(n+1) (R04241, EC 6.3.2.17). Catalysed by dihydrofolate synthase / folylpolyglutamate synthase: DR864_03610.

[Modules complete in this genome]
* Tetrahydrofolate biosynthesis, GTP => THF (M00126)
* Molybdenum cofactor biosynthesis, GTP => molybdenum cofactor (M00880)
